Organism: Ruegeria conchae. Proteins placed by automatic annotation (unreviewed entries).

Sub-pathway: GDP-L-fucose from GDP-alpha-D-mannose
Step 2 of 2: GDP-L-fucose synthase (EC 1.1.1.271). Genes: fcl (CLV75_2651, A0A497ZLJ3)
  GDP-beta-L-fucose + NADP(+) = GDP-4-dehydro-alpha-D-rhamnose + NADPH + H(+) [RHEA:18885]

Pathway: GDP-L-fucose biosynthesis via de novo pathway (nucleotide-sugar biosynthesis) in Ruegeria conchae.
